2-deoxy-D-ribose 1-phosphate degradation in Streptobacillus felis

Class: Carbohydrate degradation. Proteins placed by automatic annotation (unreviewed entries).

Sub-pathway: D-glyceraldehyde 3-phosphate and acetaldehyde from 2-deoxy-alpha-D-ribose 1-phosphate
Step 2 of 2: deoxyribose-phosphate aldolase (EC 4.1.2.4). Genes: deoC (HP397_03470, A0A7Z0PEV2)
  2-deoxy-D-ribose 5-phosphate = D-glyceraldehyde 3-phosphate + acetaldehyde [RHEA:12821]
